MapMan bin: Protein homeostasis > ubiquitin-proteasome system > ubiquitin-fold protein conjugation > ubiquitin conjugation (ubiquitylation) > ubiquitin-ligase E3 activities > U-Box E3 ligase activities
Species: Magnolia biondii
Database: MapMan bin assignment (PLAZA 5.0)
Identifier: 19.2.2.1.4.2
Parent bin: Protein homeostasis > ubiquitin-proteasome system > ubiquitin-fold protein conjugation > ubiquitin conjugation (ubiquitylation) > ubiquitin-ligase E3 activities
Child terms with annotated genes: Protein homeostasis > ubiquitin-proteasome system > ubiquitin-fold protein conjugation > ubiquitin conjugation (ubiquitylation) > ubiquitin-ligase E3 activities > U-Box E3 ligase activities > group-II ligase (27); Protein homeostasis > ubiquitin-proteasome system > ubiquitin-fold protein conjugation > ubiquitin conjugation (ubiquitylation) > ubiquitin-ligase E3 activities > U-Box E3 ligase activities > group-III ligase (15); Protein homeostasis > ubiquitin-proteasome system > ubiquitin-fold protein conjugation > ubiquitin conjugation (ubiquitylation) > ubiquitin-ligase E3 activities > U-Box E3 ligase activities > bifunctional co-chaperone and E3 ubiquitin ligase (CHIP) (1)

Protein homeostasis > ubiquitin-proteasome system > ubiquitin-fold protein conjugation > ubiquitin conjugation (ubiquitylation) > ubiquitin-ligase E3 activities > U-Box E3 ligase activities > group-II ligase (27):
MBI12_g03912_MAGBIO, MBI06_g18694_MAGBIO, MBI12_g03917_MAGBIO, MBI07_g07556_MAGBIO, MBI07_g19428_MAGBIO, MBI10_g18260_MAGBIO, MBI05_g22882_MAGBIO, MBI03_g21545_MAGBIO, MBI15_g00083_MAGBIO, MBI18_g10204_MAGBIO, MBI07_g00449_MAGBIO, MBI08_g34935_MAGBIO, MBI16_g07737_MAGBIO, MBI02_g38471_MAGBIO, MBI15_g31113_MAGBIO, MBI08_g37960_MAGBIO, MBI15_g40752_MAGBIO, MBI11_g43078_MAGBIO, MBI14_g36184_MAGBIO, MBI19_g23016_MAGBIO, MBI10_g20269_MAGBIO, MBI14_g12775_MAGBIO, MBI14_g26990_MAGBIO, MBI14_g08223_MAGBIO, MBI18_g27142_MAGBIO,
MBI02_g37507_MAGBIO, MBI05_g33299_MAGBIO

Protein homeostasis > ubiquitin-proteasome system > ubiquitin-fold protein conjugation > ubiquitin conjugation (ubiquitylation) > ubiquitin-ligase E3 activities > U-Box E3 ligase activities > group-III ligase (15):
- MBI04_g22952_MAGBIO
- MBI04_g32675_MAGBIO
- MBI05_g07869_MAGBIO
- MBI09_g11543_MAGBIO
- MBI12_g28747_MAGBIO
- MBI12_g47824_MAGBIO
- MBI12_g48106_MAGBIO
- MBI13_g04208_MAGBIO
- MBI16_g16459_MAGBIO
- MBI16_g39104_MAGBIO
- MBI17_g24509_MAGBIO
- MBI17_g24662_MAGBIO
- MBI17_g24665_MAGBIO
- MBI17_g32403_MAGBIO
- MBI19_g23694_MAGBIO

Protein homeostasis > ubiquitin-proteasome system > ubiquitin-fold protein conjugation > ubiquitin conjugation (ubiquitylation) > ubiquitin-ligase E3 activities > U-Box E3 ligase activities > bifunctional co-chaperone and E3 ubiquitin ligase (CHIP) (1):
MBI06_g17061_MAGBIO
